Pathway: Glycolysis / Gluconeogenesis - Nymphalis io (European peacock)
KEGG pathway niq00010
Organism: Nymphalis io (European peacock) (Eukaryotes > Animals > Insects > Lepidoptera)
Projected from a reference pathway through KEGG orthologs, so not all of it need apply to this organism.
Only part of this genome's gene assignments is listed here.
Class: Metabolism > Carbohydrate metabolism

Glycolysis is the process of converting glucose into pyruvate and generating small amounts of ATP (energy) and NADH (reducing power). It is a central pathway that produces important precursor metabolites: six-carbon compounds of glucose-6P and fructose-6P and three-carbon compounds of glycerone-P, glyceraldehyde-3P, glycerate-3P, phosphoenolpyruvate, and pyruvate. Acetyl-CoA, another important precursor metabolite, is produced by oxidative decarboxylation of pyruvate. When the enzyme genes of this pathway are examined in completely sequenced genomes, the reaction steps of three-carbon compounds from glycerone-P to pyruvate form a conserved core module, which is found in almost all organisms and which sometimes contains operon structures in bacterial genomes. Gluconeogenesis is a synthesis pathway of glucose from noncarbohydrate precursors. It is essentially a reversal of glycolysis with minor variations of alternative paths.

Glycolysis (Embden-Meyerhof pathway), glucose => pyruvate (module M00001, complete in this genome)
1) alpha-D-Glucose => alpha-D-Glucose 6-phosphate. ATP + alpha-D-Glucose <=> ADP + alpha-D-Glucose 6-phosphate (R01786, EC 2.7.1.1). Catalysed by hexokinase: Hex-A (126772132). Alternatively: alpha-D-Glucose + ADP <=> alpha-D-Glucose 6-phosphate + AMP (R09085, EC 2.7.1.147). Catalysed by ADP-dependent glucokinase: 126769486.
2) alpha-D-Glucose 6-phosphate <=> D-Fructose 6-phosphate (R13199, EC 5.3.1.9). Catalysed by glucose-6-phosphate isomerase: Pgi (126777052).
3) D-Fructose 6-phosphate => D-Fructose 1,6-bisphosphate. ATP + D-Fructose 6-phosphate <=> ADP + D-Fructose 1,6-bisphosphate (R00756, EC 2.7.1.11). Catalysed by 6-phosphofructokinase 1: Pfk (126768453).
4) D-Fructose 1,6-bisphosphate <=> Glycerone phosphate + D-Glyceraldehyde 3-phosphate (R01068, EC 4.1.2.13). Catalysed by fructose-bisphosphate aldolase, class I: Ald1 (126775454), 126775455.
5) Glycerone phosphate <=> D-Glyceraldehyde 3-phosphate. D-Glyceraldehyde 3-phosphate <=> Glycerone phosphate (R01015, EC 5.3.1.1). Catalysed by triosephosphate isomerase (TIM): Tpi (126780526).
6) D-Glyceraldehyde 3-phosphate <=> 3-Phospho-D-glyceroyl phosphate. D-Glyceraldehyde 3-phosphate + Orthophosphate + NAD+ <=> 3-Phospho-D-glyceroyl phosphate + NADH + H+ (R01061, EC 1.2.1.12). Catalysed by glyceraldehyde 3-phosphate dehydrogenase (phosphorylating): 126771866.
7) 3-Phospho-D-glyceroyl phosphate <=> 3-Phospho-D-glycerate. ATP + 3-Phospho-D-glycerate <=> ADP + 3-Phospho-D-glyceroyl phosphate (R01512, EC 2.7.2.3). Catalysed by phosphoglycerate kinase: Pgk (126776989).
8) 3-Phospho-D-glycerate <=> 2-Phospho-D-glycerate. 2-Phospho-D-glycerate <=> 3-Phospho-D-glycerate (R01518, EC 5.4.2.11). Catalysed by 2,3-bisphosphoglycerate-dependent phosphoglycerate mutase: Pglym (126775257).
9) 2-Phospho-D-glycerate <=> Phosphoenolpyruvate. 2-Phospho-D-glycerate <=> Phosphoenolpyruvate + H2O (R00658, EC 4.2.1.11). Catalysed by enolase 1/2/3: Eno (126773756), 126780632.
10) Phosphoenolpyruvate => Pyruvate. ATP + Pyruvate <=> ADP + Phosphoenolpyruvate (R00200, EC 2.7.1.40). Catalysed by pyruvate kinase: 126769130, 126769213, 126781183.

Gluconeogenesis, oxaloacetate => fructose-6P (module M00003, complete in this genome)
1) Oxaloacetate => Phosphoenolpyruvate. GTP + Oxaloacetate <=> GDP + Phosphoenolpyruvate + CO2 (R00431, EC 4.1.1.32). Catalysed by phosphoenolpyruvate carboxykinase (GTP): 126777357. Alternatively: ITP + Oxaloacetate <=> IDP + Phosphoenolpyruvate + CO2 (R00726, EC 4.1.1.32). Catalysed by phosphoenolpyruvate carboxykinase (GTP): 126777357.
2) Phosphoenolpyruvate <=> 2-Phospho-D-glycerate. Reaction R00658 (Eno, 126780632), as in step 9 of module M00001.
3) 2-Phospho-D-glycerate <=> 3-Phospho-D-glycerate. Reaction R01518 (Pglym), as in step 8 of module M00001.
4) 3-Phospho-D-glycerate <=> 3-Phospho-D-glyceroyl phosphate. Reaction R01512 (Pgk), as in step 7 of module M00001.
5) 3-Phospho-D-glyceroyl phosphate <=> D-Glyceraldehyde 3-phosphate. Reaction R01061 (126771866), as in step 6 of module M00001.
6) D-Glyceraldehyde 3-phosphate <=> Glycerone phosphate. Reaction R01015 (Tpi), as in step 5 of module M00001.
7) Glycerone phosphate + D-Glyceraldehyde 3-phosphate <=> D-Fructose 1,6-bisphosphate. Reaction R01068 (Ald1, 126775455), as in step 4 of module M00001.
8) D-Fructose 1,6-bisphosphate => D-Fructose 6-phosphate. D-Fructose 1,6-bisphosphate + H2O <=> D-Fructose 6-phosphate + Orthophosphate (R00762, EC 3.1.3.11). Catalysed by fructose-1,6-bisphosphatase I: fbp (126773279).

Pyruvate oxidation, pyruvate => acetyl-CoA (module M00307, complete in this genome)
1) Pyruvate + Thiamin diphosphate => 2-(alpha-Hydroxyethyl)thiamine diphosphate. Pyruvate + Thiamin diphosphate <=> 2-(alpha-Hydroxyethyl)thiamine diphosphate + CO2 (R00014, EC 1.2.4.1). Catalysed by pyruvate dehydrogenase E1 component subunit alpha: L(b002) (126776842); pyruvate dehydrogenase E1 component subunit beta: Pdhb (126773061).
2) 2-(alpha-Hydroxyethyl)thiamine diphosphate + Enzyme N6-(lipoyl)lysine <=> [Dihydrolipoyllysine-residue acetyltransferase] S-acetyldihydrolipoyllysine + Thiamin diphosphate (R03270, EC 1.2.4.1). Catalysed by pyruvate dehydrogenase E1 component subunit alpha: L(b002); pyruvate dehydrogenase E1 component subunit beta: Pdhb.
3) [Dihydrolipoyllysine-residue acetyltransferase] S-acetyldihydrolipoyllysine <=> Acetyl-CoA + Enzyme N6-(dihydrolipoyl)lysine. Acetyl-CoA + Enzyme N6-(dihydrolipoyl)lysine <=> CoA + [Dihydrolipoyllysine-residue acetyltransferase] S-acetyldihydrolipoyllysine (R02569, EC 2.3.1.12). Catalysed by pyruvate dehydrogenase E2 component (dihydrolipoyllysine-residue acetyltransferase): muc (126771932).
Alternative to steps 1-3: Pyruvate => Acetyl-CoA. Pyruvate + CoA + NAD+ <=> Acetyl-CoA + CO2 + NADH + H+ (R00209, EC 1.2.1.104). Catalysed by pyruvate dehydrogenase E1 component subunit alpha: L(b002); pyruvate dehydrogenase E1 component subunit beta: Pdhb; dihydrolipoyl dehydrogenase: DLDH (126768820); pyruvate dehydrogenase E2 component (dihydrolipoyllysine-residue acetyltransferase): muc.
4) Enzyme N6-(dihydrolipoyl)lysine <=> Enzyme N6-(lipoyl)lysine. Enzyme N6-(dihydrolipoyl)lysine + NAD+ <=> Enzyme N6-(lipoyl)lysine + NADH + H+ (R07618, EC 1.8.1.4). Catalysed by dihydrolipoyl dehydrogenase: DLDH.

Further reactions
alpha-D-Glucose <=> beta-D-Glucose (R01602, EC 5.1.3.3). Catalysed by aldose 1-epimerase: 126776854.
beta-D-Glucose => beta-D-Glucose 6-phosphate. ATP + beta-D-Glucose <=> ADP + beta-D-Glucose 6-phosphate (R01600, EC 2.7.1.1). Catalysed by hexokinase: Hex-A.
beta-D-Glucose <=> beta-D-Glucose 6-phosphate. beta-D-Glucose + ADP <=> beta-D-Glucose 6-phosphate + AMP (R09086, EC 2.7.1.147). Catalysed by ADP-dependent glucokinase: 126769486.
alpha-D-Glucose 6-phosphate => alpha-D-Glucose. alpha-D-Glucose 6-phosphate + H2O <=> alpha-D-Glucose + Orthophosphate (R01788, EC 3.1.3.9). Catalysed by glucose-6-phosphatase: G6P (126779198).
alpha-D-Glucose 6-phosphate <=> beta-D-Glucose 6-phosphate (R02739, EC 5.1.3.15, 5.3.1.9). Catalysed by glucose-6-phosphate 1-epimerase: 126772664; glucose-6-phosphate isomerase: Pgi.
alpha-D-Glucose 6-phosphate <=> beta-D-Fructose 6-phosphate (R02740, EC 5.3.1.9). Catalysed by glucose-6-phosphate isomerase: Pgi.
2,3-Bisphospho-D-glycerate => 2-Phospho-D-glycerate. 2,3-Bisphospho-D-glycerate + H2O <=> 2-Phospho-D-glycerate + Orthophosphate (R09532, EC 3.1.3.80). Catalysed by multiple inositol-polyphosphate phosphatase / 2,3-bisphosphoglycerate 3-phosphatase: 126768386, 126770303, 126773816.
Acetate => Acetyl-CoA. ATP + Acetate + CoA <=> AMP + Diphosphate + Acetyl-CoA (R00235, EC 6.2.1.1). Catalysed by acetyl-CoA synthetase: AcCoAS (126780559).
Acetaldehyde <=> Acetate. Acetaldehyde + NAD+ + H2O <=> Acetate + NADH + H+ (R00710, EC 1.2.1.3). Catalysed by aldehyde dehydrogenase (NAD+): 126771298, 126771299, 126771300, Aldh (126773239); aldehyde dehydrogenase family 7 member A1: Aldh7A1 (126770268).
Acetaldehyde <=> Acetate. Acetaldehyde + NADP+ + H2O <=> Acetate + NADPH + H+ (R00711, EC 1.2.1.5). Catalysed by aldehyde dehydrogenase (NAD(P)+): Aldh-III (126774799).
(S)-Lactate <=> Pyruvate. (S)-Lactate + NAD+ <=> Pyruvate + NADH + H+ (R00703, EC 1.1.1.27). Catalysed by L-lactate dehydrogenase: Ldh (126780210).
Ethanol <=> Acetaldehyde. Ethanol + NADP+ <=> Acetaldehyde + NADPH + H+ (R00746, EC 1.1.1.2). Catalysed by alcohol dehydrogenase (NADP+): 126775994, 126776006.
Ethanol <=> Acetaldehyde. Ethanol + NAD+ <=> Acetaldehyde + NADH + H+ (R00754, EC 1.1.1.1). Catalysed by S-(hydroxymethyl)glutathione dehydrogenase / alcohol dehydrogenase: Fdh (126774324).
D-Glucose 1-phosphate <=> alpha-D-Glucose 6-phosphate (R00959, EC 5.4.2.2). Catalysed by phosphoglucomutase: Pgm1 (126771603); phosphoglucomutase / phosphopentomutase: Pgm2a (126771456).

Modules complete in this genome
Glycolysis, core module involving three-carbon compounds (M00002)
Gluconeogenesis, oxaloacetate => fructose-6P (M00003)
Glycolysis (Embden-Meyerhof pathway), glucose => pyruvate (M00001)
Pyruvate oxidation, pyruvate => acetyl-CoA (M00307)
